Clusters of the STRING functional association network
Organism: Lupinus angustifolius

Autophagy, and Autophagy protein 16 (ATG16): TanjilG_24082, TanjilG_16353, TanjilG_00905, TanjilG_17501, TanjilG_17484, TanjilG_27542, TanjilG_27555, TanjilG_32621, TanjilG_02678, TanjilG_32216, TanjilG_31449, TanjilG_09488
Mitochondrial RNA 3-end processing, and Exonuclease domain in DNA-polymerase alpha and epsilon chain, ribonuclease T and other exonucleases: TanjilG_00995, TanjilG_22079, TanjilG_22184, TanjilG_26864, TanjilG_06100, TanjilG_04750, TanjilG_04138, TanjilG_04243, TanjilG_18984, TanjilG_25339
Ubl conjugation, and Autophagy protein 16 (ATG16): TanjilG_24082, TanjilG_17501, TanjilG_27542, TanjilG_32621, TanjilG_31449, TanjilG_09488
Exonuclease domain in DNA-polymerase alpha and epsilon chain, ribonuclease T and other exonucleases, and tRNA 3-terminal CCA addition: TanjilG_00995, TanjilG_06100, TanjilG_04750, TanjilG_04243, TanjilG_18984
Phosphatidylinositol 3-kinase complex, class III, type I, and Lytic vacuole: TanjilG_14814, TanjilG_29746, TanjilG_18216, TanjilG_14040, TanjilG_25574, TanjilG_32720, TanjilG_15946
Selective autophagy, and Serine/threonine-protein kinase Atg1-like: TanjilG_12834, TanjilG_19326, TanjilG_07665, TanjilG_32208, TanjilG_02454, TanjilG_08282, TanjilG_08283, TanjilG_10666, TanjilG_21566, TanjilG_05813, TanjilG_13391, TanjilG_25348, TanjilG_09493
Atg1/ULK1 kinase complex, and Serine/threonine-protein kinase Atg1-like: TanjilG_07665, TanjilG_32208, TanjilG_02454, TanjilG_13391, TanjilG_25348, TanjilG_09493
SRP-independent targeting protein 2/TMEM208, and Autophagy-related protein 9: TanjilG_19235, TanjilG_14619, TanjilG_08753, TanjilG_26176, TanjilG_09487
Mixed, incl. Cwf19-like protein, and Armadillo/beta-catenin-like repeat: TanjilG_25802, TanjilG_07842, TanjilG_09784, TanjilG_03298, TanjilG_13469
Wound healing, and C-20 gibberellin 2-beta-dioxygenase activity: TanjilG_23764, TanjilG_27391, TanjilG_26451, TanjilG_17232, TanjilG_32563
SAM dependent carboxyl methyltransferase, and Calcium/proton exchanger: TanjilG_23914, TanjilG_24425, TanjilG_15190, TanjilG_23988, TanjilG_29839
Mixed, incl. Domain of unknown function DUF547, and Depolymerisation of the Nuclear Lamina: TanjilG_03770, TanjilG_23921, TanjilG_24266, TanjilG_12866, TanjilG_16535, TanjilG_02771, TanjilG_06175, TanjilG_11529, TanjilG_10798, TanjilG_22704, TanjilG_20211, TanjilG_07160, TanjilG_31966, TanjilG_14668, TanjilG_25815, TanjilG_24490, TanjilG_11390, TanjilG_06471, TanjilG_21051, TanjilG_14048, TanjilG_21653, TanjilG_28523, TanjilG_12951, TanjilG_29999, TanjilG_04826, TanjilG_00009, TanjilG_09782, TanjilG_09205, TanjilG_09242, TanjilG_07033, TanjilG_12665, TanjilG_27496, TanjilG_04998, TanjilG_31070, TanjilG_29432, TanjilG_32639, TanjilG_28826, TanjilG_23637, TanjilG_03017, TanjilG_03189, TanjilG_15955, TanjilG_06059, TanjilG_02343, TanjilG_04659, TanjilG_04734, TanjilG_08046, TanjilG_21387, TanjilG_21269, TanjilG_30580, TanjilG_30660, TanjilG_04264, TanjilG_01748, TanjilG_17776
Mixed, incl. Domain of unknown function DUF547, and Depolymerisation of the Nuclear Lamina: TanjilG_03770, TanjilG_23921, TanjilG_24266, TanjilG_12866, TanjilG_16535, TanjilG_02771, TanjilG_06175, TanjilG_22704, TanjilG_20211, TanjilG_07160, TanjilG_31966, TanjilG_14668, TanjilG_24490, TanjilG_11390, TanjilG_06471, TanjilG_21051, TanjilG_14048, TanjilG_21653, TanjilG_28523, TanjilG_12951, TanjilG_29999, TanjilG_00009, TanjilG_09782, TanjilG_09205, TanjilG_09242, TanjilG_07033, TanjilG_12665, TanjilG_27496, TanjilG_04998, TanjilG_29432, TanjilG_32639, TanjilG_23637, TanjilG_03017, TanjilG_03189, TanjilG_15955, TanjilG_06059, TanjilG_08046, TanjilG_21269, TanjilG_30580, TanjilG_01748, TanjilG_17776
Mixed, incl. Optic atrophy 3-like, and ADP-ribosylation factor-like protein 8A/8B: TanjilG_12866, TanjilG_02771, TanjilG_06175, TanjilG_20211, TanjilG_11390, TanjilG_06471, TanjilG_12951, TanjilG_29999, TanjilG_00009, TanjilG_27496, TanjilG_29432, TanjilG_32639, TanjilG_03017, TanjilG_15955, TanjilG_06059, TanjilG_08046, TanjilG_21269, TanjilG_01748
Mixed, incl. ADP-ribosylation factor-like protein 8A/8B, and Optic atrophy 3-like: TanjilG_02771, TanjilG_20211, TanjilG_11390, TanjilG_29999, TanjilG_00009, TanjilG_29432, TanjilG_32639, TanjilG_15955, TanjilG_06059, TanjilG_08046, TanjilG_21269, TanjilG_01748
Mixed, incl. Optic atrophy 3-like, and Choline transporter-like: TanjilG_02771, TanjilG_06059, TanjilG_08046, TanjilG_21269, TanjilG_01748
Domain of unknown function DUF547, and Depolymerisation of the Nuclear Lamina: TanjilG_03770, TanjilG_23921, TanjilG_24266, TanjilG_16535, TanjilG_22704, TanjilG_07160, TanjilG_14668, TanjilG_24490, TanjilG_21051, TanjilG_21653, TanjilG_09782, TanjilG_09242, TanjilG_07033, TanjilG_12665, TanjilG_04998, TanjilG_23637, TanjilG_03189, TanjilG_30580, TanjilG_17776
Domain of unknown function DUF547, and Dullard phosphatase domain, eukaryotic: TanjilG_24266, TanjilG_07160, TanjilG_14668, TanjilG_24490, TanjilG_21051, TanjilG_21653, TanjilG_09782, TanjilG_09242, TanjilG_07033, TanjilG_04998, TanjilG_30580, TanjilG_17776
Depolymerisation of the Nuclear Lamina, and Domain found in Dishevelled, Egl-10, and Pleckstrin (DEP): TanjilG_24266, TanjilG_24490, TanjilG_07033, TanjilG_04998, TanjilG_30580
Mixed, incl. Coenzyme A transport, and EF hand: TanjilG_11529, TanjilG_10798, TanjilG_04826, TanjilG_31070, TanjilG_28826, TanjilG_02343, TanjilG_04659, TanjilG_04734, TanjilG_30660, TanjilG_04264
Mixed, incl. Coenzyme A transport, and Zinc-ribbon: TanjilG_04826, TanjilG_31070, TanjilG_28826, TanjilG_04659, TanjilG_04264
Oxysterol-binding protein, and Vesicle-associated membrane-protein-associated protein: TanjilG_21714, TanjilG_29914, TanjilG_25835, TanjilG_25853, TanjilG_14624, TanjilG_19699, TanjilG_23722, TanjilG_19364, TanjilG_06796, TanjilG_18371, TanjilG_10040, TanjilG_14425, TanjilG_19571, TanjilG_16173, TanjilG_30974, TanjilG_00441, TanjilG_11729, TanjilG_02538, TanjilG_01654, TanjilG_11324, TanjilG_15684, TanjilG_19522, TanjilG_03640, TanjilG_07231, TanjilG_24323, TanjilG_25941, TanjilG_04947, TanjilG_00903, TanjilG_00906, TanjilG_00925, TanjilG_00904, TanjilG_05443, TanjilG_09227, TanjilG_12680, TanjilG_07343, TanjilG_17204, TanjilG_26375, TanjilG_14979, TanjilG_05230, TanjilG_20067, TanjilG_03072, TanjilG_03112, TanjilG_03310, TanjilG_32232, TanjilG_28121, TanjilG_27775, TanjilG_24806, TanjilG_07933, TanjilG_29024, TanjilG_13449, TanjilG_09427
Oxysterol-binding protein, and Vesicle-associated membrane-protein-associated protein: TanjilG_21714, TanjilG_29914, TanjilG_25835, TanjilG_23722, TanjilG_19364, TanjilG_10040, TanjilG_14425, TanjilG_19571, TanjilG_00441, TanjilG_11729, TanjilG_01654, TanjilG_11324, TanjilG_15684, TanjilG_03640, TanjilG_24323, TanjilG_04947, TanjilG_00903, TanjilG_00906, TanjilG_00904, TanjilG_05443, TanjilG_09227, TanjilG_12680, TanjilG_17204, TanjilG_26375, TanjilG_03072, TanjilG_03310, TanjilG_32232, TanjilG_28121, TanjilG_27775, TanjilG_29024, TanjilG_13449
Oxysterol-binding protein, and Vesicle-associated membrane-protein-associated protein: TanjilG_21714, TanjilG_29914, TanjilG_25835, TanjilG_23722, TanjilG_10040, TanjilG_14425, TanjilG_19571, TanjilG_00441, TanjilG_11729, TanjilG_01654, TanjilG_11324, TanjilG_15684, TanjilG_24323, TanjilG_00903, TanjilG_00904, TanjilG_05443, TanjilG_09227, TanjilG_17204, TanjilG_26375, TanjilG_03072, TanjilG_03310, TanjilG_32232, TanjilG_27775, TanjilG_29024, TanjilG_13449
Oxysterol-binding protein , and Vesicle-associated membrane-protein-associated protein: TanjilG_29914, TanjilG_25835, TanjilG_23722, TanjilG_14425, TanjilG_19571, TanjilG_00441, TanjilG_11729, TanjilG_11324, TanjilG_15684, TanjilG_24323, TanjilG_00904, TanjilG_05443, TanjilG_17204, TanjilG_26375, TanjilG_03072, TanjilG_03310, TanjilG_32232, TanjilG_29024, TanjilG_13449
Oxysterol-binding protein , and Vesicle-associated membrane-protein-associated protein: TanjilG_29914, TanjilG_23722, TanjilG_14425, TanjilG_19571, TanjilG_00441, TanjilG_11729, TanjilG_11324, TanjilG_15684, TanjilG_24323, TanjilG_17204, TanjilG_26375, TanjilG_03072, TanjilG_13449
Oxysterol-binding protein, conserved site, and Endoplasmic reticulum localization: TanjilG_14425, TanjilG_19571, TanjilG_00441, TanjilG_11324, TanjilG_26375, TanjilG_03072
Mixed, incl. Bap31/Bap29 transmembrane region, and Negative regulation of cell growth: TanjilG_25853, TanjilG_14624, TanjilG_19699, TanjilG_06796, TanjilG_30974, TanjilG_02538, TanjilG_19522, TanjilG_07231, TanjilG_00925, TanjilG_07343, TanjilG_14979, TanjilG_05230, TanjilG_20067, TanjilG_03112, TanjilG_24806, TanjilG_07933
Negative regulation of cell growth, and Bap31/Bap29 transmembrane region: TanjilG_19699, TanjilG_19522, TanjilG_07343, TanjilG_14979, TanjilG_05230, TanjilG_24806
Mixed, incl. Bap31/Bap29 cytoplasmic coiled-coil domain, and MMM1 domain: TanjilG_06796, TanjilG_30974, TanjilG_02538, TanjilG_07231, TanjilG_20067, TanjilG_03112
Mixed, incl. Ternary complex factor MIP1, leucine-zipper, and 5-adenylylsulfate reductase-like 4/6: TanjilG_25569, TanjilG_14826, TanjilG_12977, TanjilG_06285, TanjilG_14266, TanjilG_12939, TanjilG_19524, TanjilG_24542, TanjilG_09785, TanjilG_09267, TanjilG_28870, TanjilG_23603, TanjilG_03217, TanjilG_15953, TanjilG_22789, TanjilG_08059, TanjilG_25362
Mixed, incl. 5-adenylylsulfate reductase-like 4/6, and Ternary complex factor MIP1, leucine-zipper: TanjilG_25569, TanjilG_14826, TanjilG_12977, TanjilG_14266, TanjilG_12939, TanjilG_09785, TanjilG_09267, TanjilG_15953, TanjilG_22789, TanjilG_08059, TanjilG_25362
Protein of unknown function DUF829, TMEM53, and Ternary complex factor MIP1, leucine-zipper: TanjilG_25569, TanjilG_12977, TanjilG_09785, TanjilG_22789, TanjilG_08059
Mixed, incl. Lysine-rich arabinogalactan protein AGP9/17/18, and Ternary complex factor MIP1, leucine-zipper: TanjilG_06285, TanjilG_19524, TanjilG_24542, TanjilG_28870, TanjilG_23603, TanjilG_03217
Mixed, incl. Inositol-polyphosphate 5-phosphatase activity, and Proteolipid membrane potential modulator: TanjilG_09097, TanjilG_26971, TanjilG_13127, TanjilG_06146, TanjilG_19528, TanjilG_08383, TanjilG_06685, TanjilG_25062, TanjilG_21242, TanjilG_29959, TanjilG_17636, TanjilG_11300, TanjilG_23245, TanjilG_11943, TanjilG_22265, TanjilG_20859, TanjilG_22266, TanjilG_03503, TanjilG_21162, TanjilG_01006, TanjilG_07124, TanjilG_08493, TanjilG_17168, TanjilG_31067, TanjilG_02697, TanjilG_01283, TanjilG_27941, TanjilG_28317, TanjilG_24590, TanjilG_19126
Inositol-polyphosphate 5-phosphatase activity, and Response to mycotoxin: TanjilG_26971, TanjilG_13127, TanjilG_06146, TanjilG_08383, TanjilG_06685, TanjilG_25062, TanjilG_29959, TanjilG_23245, TanjilG_11943, TanjilG_20859, TanjilG_21162, TanjilG_31067, TanjilG_01283, TanjilG_27941, TanjilG_28317, TanjilG_24590
Response to mycotoxin, and Inositol-polyphosphate 5-phosphatase activity: TanjilG_06146, TanjilG_06685, TanjilG_29959, TanjilG_23245, TanjilG_21162, TanjilG_24590
Mixed, incl. Polycistronic mRNA processing, and TLC ATP/ADP transporter: TanjilG_08383, TanjilG_11943, TanjilG_20859, TanjilG_01283, TanjilG_27941
Mixed, incl. Protein of unknown function (DUF2838), and Vesicle transport protein SFT2: TanjilG_09097, TanjilG_19528, TanjilG_21242, TanjilG_11300, TanjilG_03503, TanjilG_01006, TanjilG_07124, TanjilG_17168, TanjilG_02697, TanjilG_19126
Mixed, incl. Protein of unknown function (DUF2838), and AKT phosphorylates targets in the cytosol: TanjilG_09097, TanjilG_19528, TanjilG_11300, TanjilG_07124, TanjilG_17168
